Organism: Solanum lycopersicum
Source: MapMan bin assignment (MapMan store resource 539)

Genes assigned to this bin (2):
- LOC101248714 (eukaryotic translation initiation factor 4G)
- Solyc08g077700

MapMan bin: Protein biosynthesis > translation initiation > mRNA loading > eIF4F mRNA unwinding complex > component eIF4G
Identifier: 17.3.2.3.2
Parent bin: Protein biosynthesis > translation initiation > mRNA loading > eIF4F mRNA unwinding complex
